Organism: Homo sapiens
Source: HumanCyc 17.1
This pathway was predicted computationally in this organism.

Reaction steps:
1. 2 superoxide + 2 H+ => oxygen + hydrogen peroxide (EC 1.15.1.1)
   enzyme: superoxide dismutase (Cu-Zn), gene not recorded
   enzyme: Extracellular superoxide dismutase [Cu-Zn], encoded by SOD3; located in proteinaceous extracellular matrix
   enzyme: Superoxide dismutase [Cu-Zn], encoded by SOD1; located in cytoplasm
   enzyme: Superoxide dismutase [Mn], mitochondrial, encoded by SOD2; located in mitochondrion
2. 2 hydrogen peroxide => 2 H2O + oxygen (EC 1.11.1.6, 1.11.1.21)
   enzyme: catalase, encoded by CAT; evidence: experimental, PMID 10666617, 12872997. Note: Catalase is a bifunctional homotetrameric hemoprotein that: (i) detoxifies hydrogen peroxide by conversion to water and oxygen [PMID 11125071] and (ii) utilizes hydrogen peroxide to drive the oxidation of alcohols such as ethanol to their corresponding aldehydes [PMID 2372948, 6095974]. Alcohol oxidation is predominantly meditated by hepatic peroxisomal catalase while hydrogen peroxide detoxification is catalyzed by catalase expressed in other tissues such as human red blood cells [PMID 2743956]. Catalases from 16 different organisms spanning three phylogenic clades have been purified and characterized and exhibit a broad range of kinetic profiles [PMID 12054464]. cDNAs for human catalase have been isolated from the liver and expressed in E.coli using the pET15b vector. Expressed catalase activity exhibited a kinetic profile similar to that of other mammalian catalases [PMID 12872997]. The structure of human catalase has been determined at a variety of resolutions [PMID 10666617, 10656833, 11134921]. Acatalasemia is an autosomal recessive disease characterized by a lack of or major reduction of catalase activity. This molecular defect may manifest itself as Takahara's disease, a progressive oral gangrene [PMID 10460304]. A number of distinct mutations of the catalase gene result in acatalasemia [PMID 11500062].
   enzyme: 5,6-dihydroxyindole-2-carboxylic acid oxidase, encoded by TYRP1; located in membrane

Genes (5): SOD3, SOD1, SOD2, CAT, TYRP1

This is the pathway superoxide radicals degradation

Identifier: DETOX1-PWY
Synonyms: removal of superoxide radicals
Pathway class: Reactive Oxygen Species Degradation
Evidence: computational
